KIR2DL4
Organism: Pan troglodytes

Ligands in cell-cell communication lists:
PATR-G: listed by ConnectomeDB2025; inferred from the human pair; PMID 10190900